Protein lipoylation via exogenous pathway in Hylia prasina

Class: Protein modification. Proteins placed by automatic annotation (unreviewed entries).

Sub-pathway: protein N(6)-(lipoyl)lysine from lipoate
Step 2 of 2: lipoyl amidotransferase (EC 2.3.1.200). Genes: Lipt1 (HYLPRA_R07122, A0A7K5VZL9)
  N(6)-[(R)-lipoyl]-L-lysyl-[glycine-cleavage complex H protein] + L-lysyl-[lipoyl-carrier protein] = L-lysyl-[glycine-cleavage complex H protein] + N(6)-[(R)-lipoyl]-L-lysyl-[lipoyl-carrier protein] [RHEA:16413]
  (R)-lipoyl-5'-AMP + L-lysyl-[lipoyl-carrier protein] = N(6)-[(R)-lipoyl]-L-lysyl-[lipoyl-carrier protein] + AMP + 2 H(+) [RHEA:20473]
